Type III secretion system in Paludibacter propionicigenes WB4

Genome GCF_000183135.1 (Bacteroidota); 1 of 37 orthologous groups present.

- MltE, Lytic murein transglycosylase or regulatory protein (may contain LysM/invasin domain), includes type III secretion system proteins IagB/IpgF/YsaH (COG0741): PALPR_RS07250 (WP_013444964.1, 427 aa)
Not found in this genome: FlgN (COG3418), LcrH (COG6021), LcrQ (COG6030), SctA (COG6009), SctB (COG6010), SctD (COG6011), SctE (COG5613), SctF (COG6012), SctG (COG3126), SctI (COG6013), SctJ (COG4669), SctK (COG6014), SctL (COG1317), SctN (COG1157), SctO (COG6015), SctP (COG6016), SctQ (COG1886), SctR (COG4790), SctS (COG4794), SctT (COG4791), SctU (COG4792), SctV (COG4789), SctW (COG6017), SycN (COG6023), TyeA (COG6024), YlqH (COG2257), YopE (COG6025), YopH (COG5599), YopM (COG4886), YopP (COG6026), YopR (COG6028), YopT (COG6029), YscB (COG6020), YscE (COG6019), YscG (COG6018), YscX (COG6022)
